One subsystem of AGORA2 Kluyvera georgiana ATCC 51603, a genome-scale metabolic model of Kluyvera georgiana ATCC 51603, version 2.01: 3 reactions and 5 genes.
Reactions are grouped by the subsystem they have in other AGORA2 strains.

1. (S)-3-Hydroxybutanoyl-coa[c] 3-epimerase, EC 5.1.2.3
   (S)-3-hydroxybutanoyl-CoA(4-) <-> (R)-3-hydroxybutanoyl-CoA(4-)  (cytoplasm)
   Genes: M989_RS14590 or M989_RS07230

2. acyl-CoA dehydrogenase (butanoyl-CoA), EC 1.3.8.1
   crotonoyl-CoA(4-) + H+ + NADH <-> Butanoyl-CoA + NAD+  (cytoplasm)
   Genes: M989_RS18220

3. succinate-semialdehyde dehydrogenase (NAD), reversible, EC 1.2.1.16, 1.2.1.24
   H2O + NAD+ + Succinic semialdehyde <-> 2 H+ + NADH + Succinate  (cytoplasm)
   Genes: M989_RS11535 or M989_RS16720

Subsystem: Butanoate metabolism